One subsystem of AGORA2 Marinospirillum alkaliphilum DSM 21637, a genome-scale metabolic model of Marinospirillum alkaliphilum DSM 21637, version 2.01: 11 reactions and 11 genes.
Reactions are grouped by the subsystem they have in other AGORA2 strains.

- 3-methyl-2-oxobutanoate + H2O + 5,10-Methylenetetrahydrofolate => 2-Dehydropantoate + 5,6,7,8-Tetrahydrofolate in the cytoplasm. 3-methyl-2-oxobutanoate hydroxymethyltransferase (EC 2.1.2.11), encoded by BT114_RS06935.
- 2-Dehydropantoate + H+ + NADPH <=> NADP+ + (R)-Pantoate in the cytoplasm. 2 dehydropantoate 2 reductase (EC 1.1.1.169), encoded by BT114_RS13970 or BT114_RS11435 or BT114_RS01145.
- beta-alanine + ATP + (R)-Pantoate => AMP + H+ + (R)-Pantothenate + Diphosphate in the cytoplasm. pantothenate synthase (EC 6.3.2.1), encoded by BT114_RS06940.
- ATP + (R)-Pantothenate => D-4-Phosphopantothenate + ADP + H+ in the cytoplasm. Pantothenate Kinase (EC 2.7.1.33), encoded by BT114_RS12480.
- D-4-Phosphopantothenate + ATP + L-cysteine => N-((R)-4-Phosphopantothenoyl)-L-cysteine + AMP + H+ + Diphosphate in the cytoplasm. Phosphopantothenate-Cysteine Ligase (EC 6.3.2.-, 6.3.2.5), encoded by BT114_RS06525.
- N-((R)-4-Phosphopantothenoyl)-L-cysteine + H+ => CO2 + Pantetheine 4-phosphate in the cytoplasm. Phosphopantothenoylcysteine Decarboxylase (EC 4.1.1.36), encoded by BT114_RS06525 and BT114_RS06525.
- ATP + H+ + Pantetheine 4-phosphate => Dephospho-CoA + Diphosphate in the cytoplasm. Phosphopantetheine Adenylyltransferase (Ec 2.7.7.3), encoded by BT114_RS05780.
- ATP + Dephospho-CoA => ADP + CoA + H+ in the cytoplasm. Dephospho Coenzyme A Kinase (EC 2.7.1.24), encoded by BT114_RS01480.
- D-4-Phosphopantothenate + CTP + L-cysteine => N-((R)-4-Phosphopantothenoyl)-L-cysteine + CMP + H+ + Diphosphate in the cytoplasm. (R)-4-Phosphopantothenate:L-Cysteine Ligase Ec:6.3.2.5, encoded by BT114_RS06525.
- apoprotein + CoA => acyl carrier protein + H+ + adenosine 3,5-bismonophosphate(4-) in the cytoplasm. acyl-carrier protein synthase (EC 2.7.8.7), encoded by BT114_RS11450.
- acyl carrier protein + H2O => apoprotein + H+ + Pantetheine 4-phosphate in the cytoplasm. [acyl-carrier-protein] phosphodiesterase (EC 3.1.4.14), encoded by BT114_RS08680.

Genes: BT114_RS11450, BT114_RS08680, BT114_RS01480, BT114_RS13970, BT114_RS11435, BT114_RS01145, BT114_RS06935, BT114_RS06940, BT114_RS12480, BT114_RS06525, BT114_RS05780

Subsystem: CoA synthesis